Phosphatidylinositol phosphate biosynthesis in Microbispora catharanthi

Class: Phospholipid metabolism. Proteins placed by automatic annotation (unreviewed entries).

Member. Genes: FH610_014950 (A0A5N6BVD0)
  1,2-di-(9Z-octadecenoyl)-sn-glycero-3-cytidine-5'-diphosphate + 1D-myo-inositol 3-phosphate = 1,2-di-(9Z-octadecenoyl)-sn-glycero-3-phospho-(1D-myo-inositol-3-phosphate) + CMP + H(+) [RHEA:61216]
  a CDP-1,2-diacyl-sn-glycerol + 1D-myo-inositol 3-phosphate = a 1,2-diacyl-sn-glycero-3-phospho-(1D-myo-inositol-3-phosphate) + CMP + H(+) [RHEA:60504]
